Pathway: fatty acid biosynthetic pathway
Species: Rattus rattus
Database: Rat Genome Database Pathway Ontology annotations
Description: Acetyl-CoA, the starting material for fatty acid biosynthesis, can be derived from amino acid and lipid degradation or the oxidative decarboxylation of pyruvate. Fatty acid biosynthesis involves the condensation of C2 units; it requires seven enzymatic reactions which are carried out by the multifunctional enzyme fatty acid synthase.
Identifier: PW:0000029
Parent terms: is a fatty acid metabolic pathway
Child terms with annotated genes: fatty acid elongation pathway (7)
Evidence codes: ISO sequence orthology

Genes annotated directly (3):
- Acly (ATP citrate lyase): ISO PMID:11735100; ISO PMID:17882277
- Acaca (acetyl-CoA carboxylase alpha): ISO from SMPDB; ISO PMID:11735100; ISO PMID:17882277
- Fasn (fatty acid synthase): ISO from SMPDB; ISO PMID:15715522; ISO PMID:17882277

Further genes annotated to more specific terms (7):
Mecr, Ppt1, Hsd17b10, Hadha, Acaa2, Echs1, Hadhb
